Organism: Monosiga brevicollis. Proteins placed by automatic annotation (unreviewed entries).

Member: protein xylosyltransferase (EC 2.4.2.26). Genes: MONBRDRAFT_30261 (A9VDG4)
  L-seryl-[protein] + UDP-alpha-D-xylose = 3-O-(beta-D-xylosyl)-L-seryl-[protein] + UDP + H(+) [RHEA:50192]

Pathway: heparan sulfate biosynthesis (glycan metabolism) in Monosiga brevicollis.
